Thyroid hormone biosynthesis in Fulmarus glacialis

Class: Hormone biosynthesis. Proteins placed by automatic annotation (unreviewed entries).

Member: iodide peroxidase (EC 1.11.1.8). Genes: N327_01010 (A0A093J8M4)
  [thyroglobulin]-L-tyrosine + iodide + H2O2 + H(+) = [thyroglobulin]-3-iodo-L-tyrosine + 2 H2O [RHEA:48956]
  2 [thyroglobulin]-3,5-diiodo-L-tyrosine + H2O2 = [thyroglobulin]-L-thyroxine + [thyroglobulin]-dehydroalanine + 2 H2O [RHEA:48964]
  2 iodide + H2O2 + 2 H(+) = diiodine + 2 H2O [RHEA:23336]
  [thyroglobulin]-3-iodo-L-tyrosine + [thyroglobulin]-3,5-diiodo-L-tyrosine + H2O2 = [thyroglobulin]-3,3',5-triiodo-L-thyronine + [thyroglobulin]-dehydroalanine + 2 H2O [RHEA:48968]
  [thyroglobulin]-3-iodo-L-tyrosine + iodide + H2O2 + H(+) = [thyroglobulin]-3,5-diiodo-L-tyrosine + 2 H2O [RHEA:48960]
